Organism: Paenibacillus lautus. Proteins placed by automatic annotation (unreviewed entries).

Member: 3-hydroxyacyl-CoA dehydrogenase (EC 1.1.1.35). Genes: D5F53_28270 (A0A385TVQ9)
  a (3S)-3-hydroxyacyl-CoA + NAD(+) = a 3-oxoacyl-CoA + NADH + H(+) [RHEA:22432]

Pathway: fatty acid beta-oxidation (lipid metabolism) in Paenibacillus lautus.
